DTDP-L-rhamnose biosynthesis in Gordonia polyisoprenivorans VH2

Class: Carbohydrate biosynthesis. Proteins placed by automatic annotation (unreviewed entries).

Member: dTDP-4-dehydrorhamnose 3,5-epimerase (EC 5.1.3.13). Genes: GPOL_c11480 (H6N297)
  dTDP-4-dehydro-6-deoxy-alpha-D-glucose = dTDP-4-dehydro-beta-L-rhamnose [RHEA:16969]
Other members. Genes: rmlD (GPOL_c17430, H6MV85)
